Reactions with no subsystem in unclassified Bacteroides (metagenomic species pangenome msp_0485) (part 2 of 3)
Subsystem of Gut microbiome atlas model msp_0485, a genome-scale metabolic model of unclassified Bacteroides (metagenomic species pangenome msp_0485). It holds 454 reactions.

- Glycerol-3-phosphate + Dodecanoyl-ACP -> ACP + 1-dodecanoyl-sn-glycerol 3-phosphate in the cytosol. glycerol-3-phosphate acyltransferase (C12:0) (EC 2.3.1.15), no gene assigned.
- Tetradecenoyl-ACP + 1-tetradec-7-enoyl-sn-glycerol 3-phosphate <-> ACP + 1,2-ditetradec-7-enoyl-sn-glycerol 3-phosphate in the cytosol. 1-tetradec-7-enoyl-sn-glycerol 3-phosphate O-acyltransferase (n-C14:1) (EC 2.3.1.51), no gene assigned.
- Octadecenoyl-ACP + 1-octadec-11-enoyl-sn-glycerol 3-phosphate <-> ACP + 1,2-dioctadec-11-enoyl-sn-glycerol 3-phosphate in the cytosol. 1-octadec-7-enoyl-sn-glycerol 3-phosphate O-acyltransferase (n-C18:1) (EC 2.3.1.51), no gene assigned.
- Glycerol-3-phosphate + Tetradecenoyl-ACP <-> ACP + 1-tetradec-7-enoyl-sn-glycerol 3-phosphate in the cytosol. glycerol-3-phosphate acyltransferase (C14:1) (EC 2.3.1.15), no gene assigned.
- Glycerol-3-phosphate + Octadecenoyl-ACP <-> ACP + 1-octadec-11-enoyl-sn-glycerol 3-phosphate in the cytosol. glycerol-3-phosphate acyltransferase (C18:1) (EC 2.3.1.15), no gene assigned.
- Dodecanoyl-ACP + 1-dodecanoyl-sn-glycerol 3-phosphate -> ACP + 1,2-didodecanoyl-sn-glycerol 3-phosphate in the cytosol. 1-tetradecanoyl-sn-glycerol 3-phosphate O-acyltransferase (n-C12:0) (EC 2.3.1.51), no gene assigned.
- Glycerol-3-phosphate + Myristoyl-ACP -> ACP + 1-tetradecanoyl-sn-glycerol 3-phosphate in the cytosol. glycerol-3-phosphate acyltransferase (C14:0) (EC 2.3.1.15), no gene assigned.
- Myristoyl-ACP + 1-tetradecanoyl-sn-glycerol 3-phosphate -> ACP + 1,2-ditetradecanoyl-sn-glycerol 3-phosphate in the cytosol. 1-tetradecanoyl-sn-glycerol 3-phosphate O-acyltransferase (n-C14:0) (EC 2.3.1.51), no gene assigned.
- Myristoyl-CoA + 1-tetradecanoyl-sn-glycerol 3-phosphate -> CoA + 1,2-ditetradecanoyl-sn-glycerol 3-phosphate in the cytosol. myristoyl-1-acylglycerol-3-phosphate O-acyltransferase (EC 2.3.1.51), no gene assigned.
- Glycerol-3-phosphate + Palmitoyl-ACP -> ACP + 1-hexadecanoyl-sn-glycerol 3-phosphate in the cytosol. glycerol-3-phosphate acyltransferase (C16:0) (EC 2.3.1.15), no gene assigned.
- Palmitoyl-ACP + 1-hexadecanoyl-sn-glycerol 3-phosphate -> ACP + 1,2-dihexadecanoyl-sn-glycerol 3-phosphate in the cytosol. 1-hexadecanoyl-sn-glycerol 3-phosphate O-acyltransferase (n-C16:0) (EC 2.3.1.51), no gene assigned.
- Palmitoyl-CoA + 1-hexadecanoyl-sn-glycerol 3-phosphate -> CoA + 1,2-dihexadecanoyl-sn-glycerol 3-phosphate in the cytosol. palmitoyl-1-acylglycerol-3-phosphate O-acyltransferase (EC 2.3.1.51), no gene assigned.
- Glycerol-3-phosphate + Hexadecenoyl-ACP -> ACP + 1-hexadec-9-enoyl-sn-glycerol 3-phosphate in the cytosol. glycerol-3-phosphate acyltransferase (C16:1) (EC 2.3.1.15), no gene assigned.
- Hexadecenoyl-ACP + 1-hexadec-9-enoyl-sn-glycerol 3-phosphate -> ACP + 1,2-dihexadec-9-enoyl-sn-glycerol 3-phosphate in the cytosol. 1-hexadec-7-enoyl-sn-glycerol 3-phosphate O-acyltransferase (n-C16:1) (EC 2.3.1.51), no gene assigned.
- Glycerol-3-phosphate + Octadecanoyl-ACP -> ACP + 1-octadecanoyl-sn-glycerol 3-phosphate in the cytosol. glycerol-3-phosphate acyltransferase (C18:0) (EC 2.3.1.15), no gene assigned.
- Octadecanoyl-ACP + 1-octadecanoyl-sn-glycerol 3-phosphate -> ACP + 1,2-dioctadecanoyl-sn-glycerol 3-phosphate in the cytosol. 1-octadecanoyl-sn-glycerol 3-phosphate O-acyltransferase (n-C18:0) (EC 2.3.1.51), no gene assigned.
- strcoa + 1-octadecanoyl-sn-glycerol 3-phosphate -> CoA + 1,2-dioctadecanoyl-sn-glycerol 3-phosphate in the cytosol. stearoyl-1-acylglycerol-3-phosphate O-acyltransferase (EC 2.3.1.51), no gene assigned.
- Glycerol-3-phosphate + Palmitoyl-CoA -> CoA + 1-hexadecanoyl-sn-glycerol 3-phosphate in the cytosol. palmitoyl-glycerol-3-phosphate O-acyltransferase (EC 2.3.1.15), no gene assigned.
- Glycerol-3-phosphate + Myristoyl-CoA -> CoA + 1-tetradecanoyl-sn-glycerol 3-phosphate in the cytosol. myristoyl-glycerol-3-phosphate O-acyltransferase (EC 2.3.1.15), no gene assigned.
- Glycerol-3-phosphate + fa11coa -> CoA + 1-isoheptadecanoyl-sn-glycerol 3-phosphate in the cytosol. isoheptadecanoyl-glycerol-3-phosphate O-acyltransferase (EC 2.3.1.15), no gene assigned.
- fa11coa + 1-isoheptadecanoyl-sn-glycerol 3-phosphate -> CoA + 1,2-diisoheptadecanoyl-sn-glycerol 3-phosphate in the cytosol. isoheptadecanoyl-1-acylglycerol-3-phosphate O-acyltransferase (EC 2.3.1.51), no gene assigned.
- Glycerol-3-phosphate + fa12coa -> CoA + 1-anteisoheptadecanoyl-sn-glycerol 3-phosphate in the cytosol. anteisoheptadecanoyl-glycerol-3-phosphate O-acyltransferase (EC 2.3.1.15), no gene assigned.
- fa12coa + 1-anteisoheptadecanoyl-sn-glycerol 3-phosphate -> CoA + 1,2-dianteisoheptadecanoyl-sn-glycerol 3-phosphate in the cytosol. anteisoheptadecanoyl-1-acylglycerol-3-phosphate O-acyltransferase (EC 2.3.1.51), no gene assigned.
- Glycerol-3-phosphate + fa1coa -> CoA + 1-isotetradecanoyl-sn-glycerol 3-phosphate in the cytosol. isotetradecanoyl-glycerol-3-phosphate O-acyltransferase (EC 2.3.1.15), no gene assigned.
- fa1coa + 1-isotetradecanoyl-sn-glycerol 3-phosphate -> CoA + 1,2-diisotetradecanoyl-sn-glycerol 3-phosphate in the cytosol. isotetradecanoyl-1-acylglycerol-3-phosphate O-acyltransferase (EC 2.3.1.51), no gene assigned.
- Glycerol-3-phosphate + fa3coa -> CoA + 1-isopentadecanoyl-sn-glycerol 3-phosphate in the cytosol. isopentadecanoyl-glycerol-3-phosphate O-acyltransferase (EC 2.3.1.15), no gene assigned.
- fa3coa + 1-isopentadecanoyl-sn-glycerol 3-phosphate -> CoA + 1,2-diisopentadecanoyl-sn-glycerol 3-phosphate in the cytosol. isopentadecanoyl-1-acylglycerol-3-phosphate O-acyltransferase (EC 2.3.1.51), no gene assigned.
- Glycerol-3-phosphate + fa4coa -> CoA + 1-anteisopentadecanoyl-sn-glycerol 3-phosphate in the cytosol. anteisopentadecanoyl-glycerol-3-phosphate O-acyltransferase (EC 2.3.1.15), no gene assigned.
- fa4coa + 1-anteisopentadecanoyl-sn-glycerol 3-phosphate -> CoA + 1,2-dianteisopentadecanoyl-sn-glycerol 3-phosphate in the cytosol. anteisopentadecanoyl-1-acylglycerol-3-phosphate O-acyltransferase (EC 2.3.1.51), no gene assigned.
- Glycerol-3-phosphate + fa6coa -> CoA + 1-isohexadecanoyl-sn-glycerol 3-phosphate in the cytosol. isohexadecanoyl-glycerol-3-phosphate O-acyltransferase (EC 2.3.1.15), no gene assigned.
- fa6coa + 1-isohexadecanoyl-sn-glycerol 3-phosphate -> CoA + 1,2-diisohexadecanoyl-sn-glycerol 3-phosphate in the cytosol. isohexadecanoyl-1-acylglycerol-3-phosphate O-acyltransferase (EC 2.3.1.51), no gene assigned.
- H2O + Glycerone-phosphate -> Phosphate + H+ + Glycerone in the cytosol. Glycerone phosphate phosphohydrolase (alkaline optimum) (EC 3.1.3.1), no gene assigned.
- H2O + sn-glycero-3-Phospho-1-inositol -> Glycerol-3-phosphate + L-Inositol in the cytosol. sn-Glycero-3-phospho-1-inositol glycerophosphohydrolase (EC 3.1.4.44, 3.1.4.46), no gene assigned.
- H2O + Arylsulfate -> Sulfate + H+ + Phenol in the cytosol. Phenol sulfate sulfohydrolase (EC 3.1.6.1), no gene assigned.
- H2O + ATP + GTP + Sulfate -> Phosphate + PPi + GDP + APS in the cytosol. Sulfate adenyltransferase (EC 2.7.7.4), no gene assigned.
- APS + trdrd -> AMP + Sulfite + trdox in the cytosol. APSPTi (EC 1.8.4.10), no gene assigned.
- H2O + trdox + Peptide-L-methionine <-> trdrd + Peptide-L-methionine (S)-S-oxide in the cytosol. peptide-L-methionine:thioredoxin-disulfide S-oxidoreductase (EC 1.8.4.11), no gene assigned.
- H2S2O3 + O-Acetyl-L-serine + trdrd -> Acetate + Sulfite + L-Cysteine + trdox in the cytosol. cysteine synthase (Thiosulfate) (EC 4.2.99.8, 2.5.1.47, 2.5.1.49), no gene assigned.
- H2O + L-Methionine + trdox <-> trdrd + L-Methionine (S)-S-oxide in the cytosol. L-methionine:thioredoxin-disulfide S-oxidoreductase (EC 1.8.4.11, 1.8.4.13), no gene assigned.
- trdrd + Ribonucleoside diphosphate -> H2O + 2'-Deoxyribonucleoside diphosphate + trdox in the cytosol. 2'-Deoxyribonucleoside diphosphate:oxidized-thioredoxin (EC 1.17.4.1), no gene assigned.
- H2O + trdox + Peptide-L-methionine <-> trdrd + Peptide-L-methionine (R)-S-oxide in the cytosol. peptide-methionine:thioredoxin-disulfide S-oxidoreductase (EC 1.8.4.12), no gene assigned.
- Ribonucleoside triphosphate + trdrd -> H2O + 2'-Deoxyribonucleoside triphosphate + trdox in the cytosol. 2'-Deoxyribonucleoside triphosphate:oxydized-thioredoxin (EC 1.17.4.2), no gene assigned.
- H2O + S-Ribosylhomocysteine -> D-Ribose + Homocysteine in the cytosol. S-(5-deoxy-D-ribos-5-yl)-L-homocysteine homocysteine-lyase (EC 4.4.1.21), no gene assigned.
- H2O + Nebularine <-> D-Ribose + Purine in the cytosol. N-D-ribosylpurine ribohydrolase (EC 3.2.2.1), no gene assigned.
- Phosphate + H+ + Nebularine <-> Purine + Ribose 1-phosphate in the cytosol. Purine nucleoside:orthophosphate ribosyltransferase (EC 2.4.2.1), no gene assigned.
- Citrate <-> Isocitrate in the cytosol. citrate hydro-lyase (EC 4.2.1.3), no gene assigned.
- CELB <-> D-Glucosyl-D-mannose in the cytosol. Cellobiose 2-epimerase (EC 5.1.3.11), no gene assigned.
- H2O + alpha-D-Glucuronoside -> Alcohol + Glucuronate in the cytosol. alpha-D-Glucosiduronate glucuronohydrolase (EC 3.2.1.139), no gene assigned.
- H2O + Lactose-6-phosphate -> Phosphate + H+ + LACT in the cytosol. Lactose 6-phosphate galactohydrolase (EC 3.2.1.23), no gene assigned.
- H2O + LACT -> D-Glucose + Galactose in the cytosol. Lactose galactohydrolase (EC 3.2.1.108, 3.2.1.23), no gene assigned.
- D-Glucose <-> D-Fructose in the cytosol. xylose isomerase (EC 5.3.1.5), no gene assigned.
- ATP + D-Fructose -> ADP + D-fructose-6-phosphate in the cytosol. ATP:D-fructose 6-phosphotransferase (EC 2.7.1.1, 2.7.1.4), no gene assigned.
- Maltose + Maltohexaose <-> D-Glucose + Maltoheptaose in the cytosol. Amylomaltase (maltohexaose) (EC 2.4.1.25), no gene assigned.
- ATP + D-Glucose -> ADP + beta-D-Glucose 6-phosphate in the cytosol. Glucokinase (EC 2.7.1.2), no gene assigned.
- H2O + alpha-Methyl-D-glucoside <-> D-Glucose + Methanol in the cytosol. beta-glucosidase (methyl-alpha-D-glucoside) (EC 3.2.1.21), no gene assigned.
- H2O + beta-Methylglucoside <-> D-Glucose + Methanol in the cytosol. beta-glucosidase (EC 3.2.1.21), no gene assigned.
- H2O2 + Methanol -> 2 H2O + Formaldehyde in the cytosol. Hydorogen-peroxide:hydrogen-peroxide oxidoreductase (EC 1.11.1.6, 1.11.1.7), no gene assigned.
- H2O + Protein glutamate methyl ester <-> H+ + Methanol + Protein glutamate in the cytosol. Protein-L-glutamate-O4-methyl-ester acylhydrolase (EC 3.1.1.61), no gene assigned.
- S-Adenosyl-L-methionine + Protein glutamate -> S-Adenosyl-homocysteine + Protein glutamate methyl ester in the cytosol. S-Adenosyl-L-methionine:protein-L-glutamate O-methyltransferase (EC 2.1.1.80), no gene assigned.
- S-Adenosyl-L-methionine + Cobalt-precorrin 2 <-> S-Adenosyl-homocysteine + H+ + Cobalt-precorrin 3 in the cytosol. S-adenosyl-L-methionine:cobalt-factor-II C20-methyltransferase (EC 2.1.1.151), no gene assigned.
- 2 S-Adenosyl-L-methionine + Cobalt-precorrin 6B <-> CO2 + 2 S-Adenosyl-homocysteine + H+ + Cobalt-precorrin 8 in the cytosol. precorrin-6Y C5,15-methyltransferase (decarboxylating) (EC 2.1.1.132), no gene assigned.
- 2 S-Adenosyl-L-methionine + UroporphyrinogenIII <-> 2 S-Adenosyl-homocysteine + 4 H+ + Sirohydrochlorin in the cytosol. uroporphyrinogen methyltransferase (EC 2.1.1.107), no gene assigned.
- Fe2+ + Sirohydrochlorin <-> 2 H+ + Siroheme in the cytosol. sirohydrochlorin ferrochelatase, no gene assigned.
- beta D-Galactose <-> Galactose in the cytosol. aldose-1-epimerase (EC 5.1.3.3), no gene assigned.
- H2O + Brachiose -> 2 D-Glucose in the cytosol. Isomaltose 6-alpha-D-glucanohydrolase (EC 3.2.1.10), no gene assigned.
- H2O + N-Acetyl-O-acetylneuraminate -> Acetate + H+ + Neu5Ac in the cytosol. N-Acyl-O-acetylneuraminate O-acetylesterase (EC 3.1.1.53), no gene assigned.
- H2O + N-Sulfo-D-glucosamine -> Sulfate + GLUM in the cytosol. N-Sulfo-D-glucosamine sulfohydrolase (EC 3.10.1.1), no gene assigned.
- H2O + Pyrimidine 5'-nucleotide -> 3 H+ + ribose-5-phosphate + Pyrimidine in the cytosol. Pyrimidine-5'-nucleotide phosphoribo(deoxyribo)hydrolase (EC 3.2.2.10), no gene assigned.
- NADPH + H+ + 5-Dehydroshikimate -> NADP + Shikimate in the cytosol. Shikimate:NADP+ 5-oxidoreductase (EC 1.1.1.25), no gene assigned.
- NADPH + H+ + Cholestenone -> NADP + 5alpha-Cholestan-3-one in the cytosol. 5alpha-cholestan-3-one:NADP+ delta7-oxidoreductase (EC 1.3.1.22), no gene assigned.
- 3 O2 + 2 3-Hydroxyanthranilate -> 3 H2O2 + Cinnavalininate in the cytosol. Hydorogen-peroxide:hydrogen-peroxide oxidoreductase (EC 1.11.1.6), no gene assigned.
- H2O + D-O-Phosphoserine -> Phosphate + H+ + D-Serine in the cytosol. D-O-Phosphoserine phosphohydrolase (EC 3.1.3.3), no gene assigned.
- H2O + NAD + 2-Propyn-1-al -> NADH + 2 H+ + Propynoate in the cytosol. 2-Propyn-1-al:NAD+ oxidoreductase (EC 1.2.1.3), no gene assigned.
- dTDPglucose <-> dTDP-galactose in the cytosol. dTDPglucose 4-epimerase (EC 5.1.3.2), no gene assigned.
- 2-Oxo-3-hydroxyisovalerate -> ALCTT in the cytosol. 2-Acetolactate methylmutase (EC 5.4.99.3, 1.1.1.86), no gene assigned.
- H2O + 3'-Ribonucleotide -> Phosphate + H+ + Ribonucleoside in the cytosol. 3'-Ribonucleotide phosphohydrolase (EC 3.1.3.6), no gene assigned.
- H2O + 2',3'-Cyclic nucleotide -> Nucleoside 3'-phosphate in the cytosol. Nucleoside-2',3'-cyclic-phosphate 3'-nucleotidohydrolase (EC 3.1.4.16), no gene assigned.
- 4 NADPH + 2 H+ + Selenite -> 3 H2O + 4 NADP + Selenide in the cytosol. Hydrogen selenide:NADP+ oxidoreductase (EC 1.8.1.2), no gene assigned.
- H2O + Galactosylglycerol -> Glycerol + Galactose in the cytosol. Galactosylglycerol galactohydrolase (EC 3.2.1.23), no gene assigned.
- NAD + (S,S)-2,3-Butanediol <-> NADH + H+ + (S)-Acetoin in the cytosol. (S,S)-Butane-2,3-diol:NAD+ oxidoreductase (EC 1.1.1.76), no gene assigned.
- H2O + Digalactosylceramide -> Galactose + Cerebroside in the cytosol. Digalactosylceramide galactohydrolase (EC 3.2.1.22), no gene assigned.
- H+ + L-Glutaminyl-peptide -> NH3 + 5-Oxoprolyl-peptide in the cytosol. L-Glutaminyl-peptide gamma-gluramyltransferase (cyclizing) (EC 2.3.2.5), no gene assigned.
- H2O + N-Acetylmuramoyl-Ala <-> L-Alanine + N-Acetyl-D-muramoate in the cytosol. N-Acetylmuramoyl-Ala amidohydrolase (EC 3.5.1.28), no gene assigned.
- H2O + N-Acetylmuramoyl-Ala <-> L-Alanine + N-Acetylmuramate in the cytosol. N-Acetylmuramoyl-Ala amidohydrolase (EC 3.5.1.28), no gene assigned.
- H2O + Globoside -> N-Acetyl-D-chondrosamine + Trihexosylceramide in the cytosol. Trihexosylceramide N-acetylhexosaminohydrolase (EC 3.2.1.52), no gene assigned.
- 3-Phospho-D-erythronate <-> H2O + Phosphoenol-4-deoxy-3-tetrulosonate in the cytosol. 3-Phospho-D-erythronate hydro-lyase (EC 4.2.1.11), no gene assigned.
- NADP + Phosphate + L-Glutamate1-semialdehyde <-> NADPH + L-Glutamyl 1-phosphate in the cytosol. (S)-4-Amino-5-oxopentanoate:NADP+ 5-oxidoreductase (EC 1.2.1.41), no gene assigned.
- NADH + H+ + Androstanolone -> NAD + Androstan-3alpha,17beta-diol in the cytosol. Androstan-3alpha,17beta-diol:NAD+ oxidoreductase (EC 1.1.1.53), no gene assigned.
- UDP-galactose + N-Acetyllactosamine <-> UDP + alpha-D-Galactosyl-1,3-beta-D-galactosyl-1,4-N-acetyl-D-glucosamine in the cytosol. UDPgalactose:beta-D-galactosyl-1,4-N-acetyl-D-glucosamine (EC 2.4.1.87), no gene assigned.
- UDP-galactose + beta-D-Galactosyl-beta-1,4-N-acetyl-D-glucosaminylglycopeptide <-> UDP + alpha-D-Galactosyl-1,3-D-galactosylbeta-1,4-N-acetyglucosaminyl- glycopeptide in the cytosol. UDPgalactose:beta-D-galactosyl-beta-1,4-N-acetyl-D-glucosaminyl- (EC 2.4.1.87), no gene assigned.
- NADH + H+ + Adrenosterone -> NAD + 4-Androsten-11beta-ol-3,17-dione in the cytosol. 11beta-Hydroxyandrost-4-ene-3,17-dione:NADP+ 11-oxidoreductase (EC 1.1.1.146), no gene assigned.
- H2O + ATP + Selenomethionine <-> Phosphate + PPi + Se-Adenosylselenomethionine in the cytosol. ATP:L-methione S-adenosyltransferase (EC 2.5.1.6), no gene assigned.
- NADPH + H+ + GDP-4-oxo-L-rhamnose -> NADP + GDP-L-rhamnose in the cytosol. dTDP-6-deoxy-L-mannose:NADP+ 4-oxidoreductase (EC 1.1.1.133), no gene assigned.
- NAD + 5beta-Cholestane-3alpha,7alpha,26-triol <-> NADH + H+ + 3alpha,7alpha-Dihydroxy-5beta-cholestan-26-al in the cytosol. rxn03282 (EC 1.1.1.1), no gene assigned.
- H2O + NAD + 3alpha,7alpha-Dihydroxy-5beta-cholestan-26-al -> NADH + 2 H+ + 3alpha,7alpha-Dihydroxy-5beta-cholestanate in the cytosol. 3alpha,7alpha-Dihydroxy-5beta-cholestan-26-al:NAD+ oxidoreductase (EC 1.2.1.3), no gene assigned.
- NADH + H+ + 5beta-Pregnane-3alpha,21-diol-11,20-dione -> NAD + Tetrahydrocorticosterone in the cytosol. Tetrahydrocorticosterone:NADP+ 11-oxidoreductase (EC 1.1.1.146), no gene assigned.
- ATP + Adenylylselenate <-> ADP + H+ + 3'-Phosphoadenylylselenate in the cytosol. ATP:adenylylsulfate 3'-phosphotransferase (EC 2.7.1.25), no gene assigned.
- ATP + NH3 + Undecaprenyl-diphospho-N-acetylmuramoyl--N-acetylglucosamine-L-ala-D-glu-meso-2-6-diaminopimeloyl-D-ala-D-ala -> ADP + Phosphate + H+ + Undecaprenyl-diphospho-N-acetylmuramoyl-(N-acetylglucosamine)-L-alanyl-D-glutaminyl-meso-2,6-diaminopimeloyl-D-alanyl-D-alanine in the cytosol. Undecaprenyl-diphospho-N-acetylmuramoyl-(N-acetylglucosamine)- (EC 6.3.1.2), no gene assigned.
- H2O + GA1 -> Galactose + GA2 in the cytosol. Gal-beta1->3GalNAc-beta1->4Gal-beta1->4Glc-beta1->1'Cer (EC 3.2.1.23), no gene assigned.
- H2O + GA2 -> N-Acetyl-D-chondrosamine + LacCer in the cytosol. beta-D-Galactosyl-1,4-beta-D-glucosylceramide (EC 3.2.1.52), no gene assigned.
- trans-3-Chloro-2-propene-1-ol -> 2 H+ + 3-Chloroallyl aldehyde in the cytosol. rxn03548 (EC 1.1.1.1), no gene assigned.
- H2O + 3-Chloroallyl aldehyde -> 3 H+ + cis-3-Chloroacrylic acid in the cytosol. ADPglucose:sn-glycerol-3-phosphate 2-beta-D-glucosyltransferase (EC 1.2.1.3), no gene assigned.
- cis-3-Chloro-2-propene-1-ol -> 2 H+ + 3-Chloroallyl aldehyde in the cytosol. rxn03549 (EC 1.1.1.1), no gene assigned.
- Isopentenyldiphosphate + all-trans-Hexaprenyl diphosphate -> PPi + all-trans-Heptaprenyl diphosphate in the cytosol. trans-hexaprenyltranstransferase (EC 2.5.1.30), no gene assigned.
- Isopentenyldiphosphate + all-trans-Heptaprenyl diphosphate -> PPi + Farnesylfarnesylgeraniol in the cytosol. rxn12008 (EC 2.5.1.-), no gene assigned.
- Isopentenyldiphosphate + Farnesylfarnesylgeraniol -> PPi + Solanesyl diphosphate in the cytosol. (E)-octaprenyl-diphosphate:isopentenyl-diphosphate (EC 2.5.1.11), no gene assigned.
- Isopentenyldiphosphate + Solanesyl diphosphate -> PPi + all trans Decaprenyl diphosphate in the cytosol. (E)-nonaprenyl-diphosphate:isopentenyl-diphosphatenonaprenyltranstransferase (EC 2.5.1.-), no gene assigned.
- Isopentenyldiphosphate + all trans Decaprenyl diphosphate -> PPi + Bactoprenyl diphosphate in the cytosol. di-trans,poly-cis-decaprenyl-diphosphate:isopentenyl-diphosphate (EC 2.5.1.31), no gene assigned.
- Undecaprenyl-diphospho-N-acetylmuramoyl--N-acetylglucosamine-L-ala-D-glu-meso-2-6-diaminopimeloyl-D-ala-D-ala + two linked disacharide pentapeptide murein units (uncrosslinked, middle of chain) <-> Bactoprenyl diphosphate + three linked disacharide pentapeptide murein units (uncrosslinked, middle of chain) in the cytosol. murein polymerizing transglycosylase 2 (three linked units), no gene assigned.
- three linked disacharide pentapeptide murein units (uncrosslinked, middle of chain) <-> 2 D-Alanine + three disacharide linked murein units (pentapeptide crosslinked tetrapeptide (A2pm->D-ala) tetrapeptide corsslinked tetrapeptide (A2pm->D-ala)) (middle of chain) in the cytosol. murein crosslinking transpeptidase 1A:(A2pm->D-ala) (periplasm), no gene assigned.
- H2O + two disacharide linked murein units, pentapeptide crosslinked tetrapeptide (A2pm->D-ala) (middle of chain) <-> D-Alanine + two disacharide linked murein units, tetrapeptide corsslinked tetrapeptide (A2pm->D-ala) (middle of chain) in the cytosol. murein D,D-carboxypeptidase (murein5px4p) (periplasm) (EC 3.4.16.4), no gene assigned.
- H2O + three disacharide linked murein units (pentapeptide crosslinked tetrapeptide (A2pm->D-ala) tetrapeptide corsslinked tetrapeptide (A2pm->D-ala)) (middle of chain) <-> D-Alanine + three disacharide linked murein units (tetrapeptide crosslinked tetrapeptide (A2pm->D-ala) & tetrapeptide corsslinked tetrapeptide (A2pm->D-ala)) (middle of chain) in the cytosol. murein D,D-carboxypeptidase (murein5px4px4p) (periplasm) (EC 3.4.16.4), no gene assigned.
- H2O + two linked disacharide pentapeptide murein units (uncrosslinked, middle of chain) <-> D-Alanine + two linked disacharide pentapeptide and tetrapeptide murein units (uncrosslinked, middle of chain) in the cytosol. murein D,D-carboxypeptidase (murein5p5p) (periplasm) (EC 3.4.16.4), no gene assigned.
- H2O + two linked disacharide pentapeptide and tetrapeptide murein units (uncrosslinked, middle of chain) <-> D-Alanine + two linked disacharide tetrapeptide murein units (uncrosslinked, middle of chain) in the cytosol. murein D,D-carboxypeptidase (murein5p4p) (periplasm) (EC 3.4.16.4), no gene assigned.
- H2O + two linked disacharide pentapeptide and tripeptide murein units (uncrosslinked, middle of chain) <-> D-Alanine + two linked disacharide tetrapeptide and tripeptide murein units (uncrosslinked, middle of chain) in the cytosol. murein D,D-carboxypeptidase (murein5p3p) (periplasm) (EC 3.4.16.4), no gene assigned.
- H2O + two linked disacharide tetrapeptide murein units (uncrosslinked, middle of chain) <-> D-Alanine + two linked disacharide tetrapeptide and tripeptide murein units (uncrosslinked, middle of chain) in the cytosol. murein L,D-carboxypeptidase (murein4p4p) (periplasm) (EC 3.4.17.13), no gene assigned.
- H2O + two linked disacharide tetrapeptide and tripeptide murein units (uncrosslinked, middle of chain) <-> D-Alanine + two linked disacharide tripeptide murein units (uncrosslinked, middle of chain) in the cytosol. murein L,D-carboxypeptidase (murein4p3p) (periplasm) (EC 3.4.17.13), no gene assigned.
- 45 ATP + 45 D-Alanine + Prenol-45n teichoic acid -> 45 PPi + 45 AMP + Prenol-45n teichoic acid-alanine substituted in the cytosol. D-alanine-poly(phosphoribitol) ligase (EC 6.1.1.13), no gene assigned.
- Prenol-45n teichoic acid-alanine substituted + Peptidoglycan polymer (n-1 subunits) -> Undecaprenylphosphate + glycerol teichoic acid (n=45), linked, D-ala substituted in the cytosol. Teichoic acid (D-alanine substituted) export (EC 3.6.3.40), no gene assigned.
- H2O + two disacharide linked murein units, pentapeptide crosslinked tetrapeptide (A2pm->D-ala) (middle of chain) <-> two linked disacharide pentapeptide and tetrapeptide murein units (uncrosslinked, middle of chain) in the cytosol. murein D,D-endopeptidase (murein5px4p) (periplasm), no gene assigned.
- ATP + DKH <-> ADP + DKHP in the cytosol. ATP:5-dehydro-2-deoxy-D-gluconate 6-phosphotransferase (EC 2.7.1.92), no gene assigned.
- S-Adenosyl-L-methionine + trans-Aconitate -> S-Adenosyl-homocysteine + (E)-3-(Methoxycarbonyl)pent-2-enedioate in the cytosol. S-adenosyl-L-methionine:(E)-prop-1-ene-1,2,3-tricarboxylate (EC 2.1.1.144), no gene assigned.
- NADPH + H+ + 2-Aminomalonate semialdehyde -> NADP + L-Serine in the cytosol. L-serine:NADP+ 3-oxidoreductase (EC 1.1.1.276), no gene assigned.
- L-Serine + CDP-diacylglycerol -> CMP + phosphatidylserine (Ecoli) in the cytosol. Phosphatidylserine syntase (Ecoli) (EC 2.7.8.8), no gene assigned.
- H+ + phosphatidylserine (Ecoli) -> CO2 + Phosphatidylethanolamine (Ecoli) in the cytosol. Phosphatidylserine decarboxylase (Ecoli) (EC 4.1.1.65), no gene assigned.
- dTDP-4-oxo-6-deoxy-D-glucose <-> dTDP-3-oxo-6-deoxy-D-glucose in the cytosol. rxn04286, no gene assigned.
- NADPH + H+ + GDP-4-keto-6-L-deoxygalactose -> NADP + GDP-L-fucose in the cytosol. rxn04866 (EC 1.1.1.271), no gene assigned.
- GDP-L-fucose + beta-D-Galactosyl-R <-> GDP + alpha-L-Fucosyl-1,2-beta-D-galactosyl-R in the cytosol. GDP-L-fucose:beta-D-galactosyl-R 2-fucosyltransferase (EC 2.4.1.69), no gene assigned.
- NADPH + H+ + CoA-disulfide -> NADP + 2 CoA in the cytosol. CoA:NADP+ oxidoreductase (EC 1.8.1.14), no gene assigned.
- H2O + 5'-Ribonucleotide -> Phosphate + H+ + Ribonucleoside in the cytosol. 5'-ribonucleotide phosphohydrolase (EC 3.1.3.5), no gene assigned.
- NADPH + H+ + L-Sorbose -> NADP + Sorbitol in the cytosol. D-glucitol:NADP+ oxidoreductase (EC 1.1.1.289), no gene assigned.
- ATP + CoA + H+ + fa1 -> PPi + AMP + fa1coa in the cytosol. FACOAL140(ISO) (EC 6.2.1.3), no gene assigned.
- ATP + CoA + H+ + fa4 -> PPi + AMP + fa4coa in the cytosol. FACOAL150(anteiso) (EC 6.2.1.3), no gene assigned.
- ATP + CoA + H+ + fa3 -> PPi + AMP + fa3coa in the cytosol. FACOAL150(ISO) (EC 6.2.1.3), no gene assigned.
- ATP + CoA + H+ + fa6 -> PPi + AMP + fa6coa in the cytosol. FACOAL160(ISO) (EC 6.2.1.3), no gene assigned.
- ATP + CoA + H+ + fa12 -> PPi + AMP + fa12coa in the cytosol. FACOAL170(anteiso) (EC 6.2.1.3), no gene assigned.
- ATP + CoA + H+ + fa11 -> PPi + AMP + fa11coa in the cytosol. FACOAL170(ISO) (EC 6.2.1.3), no gene assigned.
- NADH + NH3 + 2-Oxo acid -> H2O + NAD + alpha-Amino acid in the cytosol. rxn05778 (EC 1.4.1.1, 1.4.1.2, 1.4.1.3, 1.4.1.4, 1.4.1.5, 1.4.1.7, 1.4.1.8, 1.4.1.9, 1.4.1.10, 1.4.1.12, 1.4.1.15, 1.4.1.19, 1.4.1.20), no gene assigned.
- NADPH + NH3 + 2-Oxo acid -> H2O + NADP + alpha-Amino acid in the cytosol. rxn05779 (EC 1.4.1.1, 1.4.1.2, 1.4.1.3, 1.4.1.4, 1.4.1.5, 1.4.1.7, 1.4.1.8, 1.4.1.9, 1.4.1.10, 1.4.1.12, 1.4.1.15, 1.4.1.19, 1.4.1.20), no gene assigned.
- H2O + NAD + RCHO -> NADH + Carboxylic acid + 2 H+ in the cytosol. Aldehyde:NAD+ oxidoreductase (EC 1.2.1.3), no gene assigned.
- H2O + 3-Acylpyruvate -> Pyruvate + Carboxylic acid + H+ in the cytosol. 3-Acylpyruvate acylhydrolase (EC 3.7.1.5), no gene assigned.
- NADH + H+ + Ketone -> NAD + Secondary alcohol in the cytosol. Secondary_alcohol:NAD+ oxidoreductase (EC 1.1.1.1), no gene assigned.
- H2O + Phosphate monoester -> Phosphate + Alcohol + H+ in the cytosol. Orthophosphoric-monoester phosphohydrolase (alkaline optimum) (EC 3.1.3.1, 3.1.3.2), no gene assigned.
- 2 NADH + H+ + L-Histidine -> H2O + 2 NAD + L-Histidinal in the cytosol. L-Histidinal:NAD+ oxidoreductase (EC 1.1.1.23), no gene assigned.
- H2O + Triglyceride -> Carboxylic acid + H+ + 1,2-Diacyl-sn-glycerol in the cytosol. triacylglycerol acylhydrolase (EC 3.1.1.3, 3.1.1.34, 3.1.1.79), no gene assigned.
- H2O + 1,2-Diacyl-sn-glycerol -> Carboxylic acid + H+ + 2-Glyceride in the cytosol. 1,2-Diacyl-sn-glycerol acylhydrolase (EC 3.1.1.3), no gene assigned.
- 1-Phosphatidyl-myo-inositol <-> D-myo-Inositol 1,2-cyclic phosphate + 1,2-Diacyl-sn-glycerol in the cytosol. 1-Phosphatidyl-D-myo-inositol inositolphosphohydrolase (EC 4.6.1.13), no gene assigned.
- NADH + H+ + trans-2,3-Dehydroacyl-[acyl-carrier protein] -> NAD + Acyl-[acyl-carrier protein] in the cytosol. acyl-[acyl-carrier-protein]:NAD+ oxidoreductase (EC 1.3.1.9), no gene assigned.
- NADPH + H+ + trans-2,3-Dehydroacyl-[acyl-carrier protein] -> NADP + Acyl-[acyl-carrier protein] in the cytosol. Acyl-[acyl-carrier protein]:NADP+ oxidoreductase (A-specific) (EC 1.3.1.10, 1.3.1.39), no gene assigned.
- NADH + H+ + Q -> NAD + QH2 in the cytosol. NADH:ubiquinone oxidoreductase (EC 1.6.5.3), no gene assigned.
- H2O + Protein tyrosine phosphate -> Phosphate + H+ + Protein tyrosine in the cytosol. Protein-tyrosine-phosphate phosphohydrolase (EC 3.1.3.48), no gene assigned.
- H2O + Protein glutamine -> NH3 + Protein glutamate in the cytosol. Protein glutamine amidohydrolase (EC 3.5.1.44), no gene assigned.
- ADP + H+ + Protein N-pros-phosphohistidine -> ATP + Protein histidine in the cytosol. ATP:protein-L-histidine N(pi)-phosphotransferase (EC 2.7.13.1), no gene assigned.
- N-Acyl-D-glucosamine <-> N-Acyl-D-mannosamine in the cytosol. N-Acyl-D-glucosamine 2-epimerase (EC 5.1.3.8), no gene assigned.
- ATP + N-Acyl-D-mannosamine -> ADP + N-Acyl-D-mannosamine 6-phosphate in the cytosol. ATP:N-acyl-D-mannosamine 6-phosphotransferase (EC 2.7.1.60), no gene assigned.